MapMan bin: Nucleotide metabolism > purines > ribonucleotide (RN) anabolism > succino-aminoimidazole-carboximide RN synthetase (PUR7)
Species: Manihot esculenta
Database: MapMan bin assignment (MapMan store resource 540)
Identifier: 6.1.1.7
Parent bin: Nucleotide metabolism > purines > ribonucleotide (RN) anabolism

Genes assigned to this bin (2):
- manes.02g148000
- LOC110606495 (phosphoribosylaminoimidazole-succinocarboxamide synthase, chloroplastic)
